RNA polymerase - Nostocoides sp. HKS02
KEGG pathway teh03020
Organism: Nostocoides sp. HKS02 (Prokaryotes > Bacteria > Actinomycetota > Nostocoides)
Genes are placed on KEGG's reference pathway by orthology. The organism may not use every step.
Class: Genetic Information Processing > Transcription

## Genes
* rpoB (GKE56_10420): DNA-directed RNA polymerase subunit beta [K03043; EC 2.7.7.6]
* GKE56_10415: DNA-directed RNA polymerase subunit beta' [K03046; EC 2.7.7.6]
* GKE56_10240: DNA-directed RNA polymerase subunit alpha [K03040; EC 2.7.7.6]
* GKE56_03495: DNA-directed RNA polymerase subunit omega [K03060; EC 2.7.7.6]
